Pentose and glucuronate interconversion in Allonocardiopsis opalescens

Class: Carbohydrate metabolism. Proteins placed by automatic annotation (unreviewed entries).

Member: glucuronate isomerase (EC 5.3.1.12). Genes: CLV72_10776 (A0A2T0PYE5)
  D-glucuronate = D-fructuronate [RHEA:13049]
